L-arginine degradation via ADI pathway in Limosilactobacillus mucosae LM1

Class: Amino-acid degradation. Proteins placed by automatic annotation (unreviewed entries).

Sub-pathway: carbamoyl phosphate from L-arginine
Step 1 of 2: arginine deiminase (EC 3.5.3.6). Genes: arcA (LBLM1_10035, A0A0D4CM69)
  L-arginine + H2O = L-citrulline + NH4(+) [RHEA:19597]
